FMN biosynthesis in Gluconacetobacter takamatsuzukensis

Class: Cofactor biosynthesis. Proteins placed by automatic annotation (unreviewed entries).

Sub-pathway: FMN from riboflavin (ATP route)
Step 1 of 1: riboflavin kinase (EC 2.7.1.26); FAD synthase (EC 2.7.7.2). Genes: HLH27_00565 (A0A7W4PMY8)
  riboflavin + ATP = FMN + ADP + H(+) [RHEA:14357]
  FMN + ATP + H(+) = FAD + diphosphate [RHEA:17237]
